Organism: Dromas ardeola. Proteins placed by automatic annotation (unreviewed entries).

Member: 7-dehydrocholesterol reductase (EC 1.3.1.21). Genes: Dhcr7 (DROARD_R03768, A0A7K5X4L1)
  cholesterol + NADP(+) = 7-dehydrocholesterol + NADPH + H(+) [RHEA:23984]
  7-dehydrodesmosterol + NADPH + H(+) = desmosterol + NADP(+) [RHEA:46740]
Member: Delta(14)-sterol reductase (EC 1.3.1.70). Genes: Lbr (DROARD_R14325, A0A7K5XZW6)
  4,4-dimethyl-8,14-cholestadien-3beta-ol + NADPH + H(+) = 4,4-dimethyl-5alpha-cholest-8-en-3beta-ol + NADP(+) [RHEA:46812]
  4,4-dimethyl-5alpha-cholesta-8,24-dien-3beta-ol + NADP(+) = 4,4-dimethyl-5alpha-cholesta-8,14,24-trien-3beta-ol + NADPH + H(+) [RHEA:18561]
  5alpha-cholest-8,14-dien-3beta-ol + NADPH + H(+) = 5alpha-cholest-8-en-3beta-ol + NADP(+) [RHEA:46456]

Pathway: cholesterol biosynthesis (steroid biosynthesis) in Dromas ardeola.
